Organism: Streptomyces sedi. Proteins placed by automatic annotation (unreviewed entries).

Other members. Genes: FH715_07410 (A0A5C4V8I5)

Pathway: xylan degradation (glycan degradation) in Streptomyces sedi.
